Vesicle trafficking > retrograde trafficking > vesicle tethering
Manihot esculenta, MapMan bin assignment (MapMan store resource 540)

Identifier: 22.2.3
Parent bin: Vesicle trafficking > retrograde trafficking
Child terms with annotated genes: Vesicle trafficking > retrograde trafficking > vesicle tethering > COG tethering complex (13); Vesicle trafficking > retrograde trafficking > vesicle tethering > DSL1 tethering complex (5)

Vesicle trafficking > retrograde trafficking > vesicle tethering > COG tethering complex (13):
LOC110617397, manes.05g016300, manes.05g016400, LOC110603858, manes.14g052400, LOC110608270, LOC110603182, manes.01g239800, LOC110600743, LOC110630373, LOC110617472, LOC110612174, LOC110601847

Vesicle trafficking > retrograde trafficking > vesicle tethering > DSL1 tethering complex (5):
LOC110628174 LOC110625637 LOC110619507 LOC110617418 LOC110626521
